Protein modification > glycosylation > O-linked glycosylation > hydroxyproline O-linked glycosylation > hydroxyproline-O-galactosyltransferase (HPGT)
Citrus clementina, MapMan bin assignment (PLAZA 5.0)

Identifier: 18.1.2.1.2
Parent bin: Protein modification > glycosylation > O-linked glycosylation > hydroxyproline O-linked glycosylation

Genes assigned to this bin (2):
- LOC18054466 (hydroxyproline O-galactosyltransferase HPGT3)
- LOC18032724 (hydroxyproline O-galactosyltransferase HPGT1)
